Streptomycin biosynthesis - Actinomyces israelii
KEGG pathway air00521
Organism: Actinomyces israelii (Prokaryotes > Bacteria > Actinomycetota > Actinomyces)
Projected from a reference pathway through KEGG orthologs, so not all of it need apply to this organism.
Class: Metabolism > Biosynthesis of other secondary metabolites

## dTDP-L-Rha biosynthesis, Glc-1P => dTDP-L-Rha (module M00793, complete in this genome)
1. D-Glucose 1-phosphate => dTDP-glucose. dTTP + D-Glucose 1-phosphate <=> Diphosphate + dTDP-glucose (R02328, EC 2.7.7.24). Catalysed by glucose-1-phosphate thymidylyltransferase: rmlA (NCTC12972_00210).
2. dTDP-glucose => dTDP-4-oxo-6-deoxy-D-glucose. dTDP-glucose <=> dTDP-4-oxo-6-deoxy-D-glucose + H2O (R06513, EC 4.2.1.46). Catalysed by dTDP-glucose 4,6-dehydratase: rmlB (NCTC12972_00182).
3. dTDP-4-oxo-6-deoxy-D-glucose <=> dTDP-4-dehydro-beta-L-rhamnose (R06514, EC 5.1.3.13). Catalysed by dTDP-4-dehydrorhamnose 3,5-epimerase/reductase: rfbC (NCTC12972_00199).
4. dTDP-4-dehydro-beta-L-rhamnose => dTDP-L-rhamnose. dTDP-L-rhamnose + NADP+ <=> dTDP-4-dehydro-beta-L-rhamnose + NADPH + H+ (R02777, EC 1.1.1.133). Catalysed by dTDP-4-dehydrorhamnose 3,5-epimerase/reductase: rfbC.

## Further reactions
  D-Glucose 1-phosphate <=> D-Glucose 6-phosphate (R08639, EC 5.4.2.2). Catalysed by phosphoglucomutase: pgm (NCTC12972_01864).
  1D-myo-Inositol 3-phosphate => myo-Inositol. 1D-myo-Inositol 3-phosphate + H2O <=> myo-Inositol + Orthophosphate (R01187, EC 3.1.3.25). Catalysed by myo-inositol-1(or 4)-monophosphatase: impA (NCTC12972_00931).
  myo-Inositol => 2,4,6/3,5-Pentahydroxycyclohexanone. myo-Inositol + NAD+ <=> 2,4,6/3,5-Pentahydroxycyclohexanone + NADH + H+ (R01183, EC 1.1.1.18). Catalysed by myo-inositol 2-dehydrogenase / D-chiro-inositol 1-dehydrogenase: idhA_1 (NCTC12972_01353), idhA_2 (NCTC12972_01368).
  D-Glucose => D-Glucose 6-phosphate. ATP + D-Glucose <=> ADP + D-Glucose 6-phosphate (R00299, EC 2.7.1.2). Catalysed by glucokinase: mak (NCTC12972_00512), glcK (NCTC12972_01082).

## Modules complete in this genome
  dTDP-L-Rha biosynthesis, Glc-1P => dTDP-L-Rha (M00793)
